L-phenylalanine biosynthesis in Debaryomyces hansenii CBS767

Class: Amino-acid biosynthesis. Proteins placed by automatic annotation (unreviewed entries).

Other members. Genes: DEHA2F17688g (Q6BKZ2)
